Pathway: Virion - Hepatitis viruses - Cicer arietinum (chickpea)
KEGG pathway cam03272
Organism: Cicer arietinum (chickpea) (Eukaryotes > Plants > Eudicots > Pea family)
Projected from a reference pathway through KEGG orthologs, so not all of it need apply to this organism.
Class: Genetic Information Processing > Information processing in viruses

[Genes]
* 101508879: uncharacterized protein [K01278; EC 3.4.14.5]
* 101498395: vacuolar-sorting protein BRO1 [K12200]
* 101502588: ESCRT-related protein CHMP1B [K12197]
* 101493657: vacuolar protein sorting-associated protein 32 homolog 2-like [K12194]
* 101494191: vacuolar protein sorting-associated protein 32 homolog 1-like isoform X1 [K12194]
* 101500717: vacuolar protein sorting-associated protein 32 homolog 1 [K12194]
* 101490696: uncharacterized protein isoform X1 [K15053]
* 101509656: protein SUPPRESSOR OF K(+) TRANSPORT GROWTH DEFECT 1 [K12196]
* 101511576: protein SUPPRESSOR OF K(+) TRANSPORT GROWTH DEFECT 1-like isoform X1 [K12196]
* 101495152: protein ELC-like [K12183]
